# Traes_6BL_A169A3ECB targets (part 2 of 2)

Organism: Triticum aestivum
Source: PlantRegMap

Genes with the motif in their promoter, continued:
Traes_5AL_6C9A5537F, Traes_2DS_B03B29709, Traes_6DL_3BF4523A7, Traes_4DS_82B77BE7E, Traes_3DL_85B9A0C1E, TRAES3BF014100020CFD_g, Traes_7DL_6766AAE93, Traes_3AL_F94F943C4, Traes_5DL_97547185D, Traes_2DS_7736A27EC, Traes_4BS_626302BD2, Traes_1BL_72110F11A, Traes_6DL_E92F1722C, Traes_5DL_8BCE30A51, Traes_1BL_6307DB426, Traes_5DL_34A648432, Traes_2DL_4D260CDD4, Traes_4BS_2F046D6EB, TRAES3BF076800040CFD_g, Traes_6DS_E609E56F7, TRAES3BF089300180CFD_g, Traes_6DS_173E4335E, Traes_6DL_78E7C8138, Traes_3DS_2BA4812B7, Traes_5BL_C0CF6A069,
Traes_3B_E05F12C8A, TRAES3BF112700020CFD_g, Traes_2AS_486F63CD2, TRAES3BF094100050CFD_g, Traes_2AL_8672AB691, Traes_2DS_698DAD811, Traes_4DL_FAC35693E, Traes_2AL_6DFCCE00A, Traes_4AS_1A74C1A12, TRAES3BF015600050CFD_g, Traes_5BL_1D3F1BCC2, Traes_7DL_400B59CB7, Traes_4BL_97A54468E, Traes_5DS_45B42608B, Traes_5BL_10BAF2535, Traes_7AL_1522CB55B, Traes_5BL_529907C56, Traes_4BS_987FBC376, Traes_4DL_7A1A968EF, Traes_4DS_97A54468E, Traes_4DS_EB00CB9D2, Traes_4DL_D5982E5C6, Traes_1BL_1CF463AA5, Traes_1DS_1BB34B77B, Traes_4BL_0B60436BB,
Traes_5BL_766642772, Traes_3AL_6BAEC5275, Traes_5DL_2A452D09D, Traes_4DL_9057FD0B6, Traes_1DS_808499B49, Traes_2DL_55D36C0EC, Traes_5BL_15BC2F2E3, Traes_7AL_113B64D31, Traes_2AS_7538F498F1, Traes_5AL_E8F570C66, Traes_6DS_25C8DFAC0, TRAES3BF110300130CFD_g, TRAES3BF066100070CFD_g, Traes_3AL_CE5ED5B08, TRAES3BF010400110CFD_g, Traes_1DL_5F2B1C36A, Traes_7AS_E8E92285C, Traes_1DS_AB7FE9B10, Traes_1AS_488596E82, EPlTAEG00000007552, Traes_7BL_0B37AC545, Traes_6DL_E9420D99F, Traes_7DS_D6FD2C178, TRAES3BF154700100CFD_g, Traes_4BL_5E09B89F5,
TRAES3BF102200070CFD_g, Traes_6DS_02200F159, Traes_1BS_CFF6DF7BB, Traes_6BL_C429AD3BB, TRAES3BF028000030CFD_g, Traes_2AS_AFE52A9F8, Traes_5BL_71FC575B0, Traes_4DL_769E43BEC, Traes_5BS_2FEE2EAFF, Traes_5DS_81FE061891, Traes_4AS_49E073414, Traes_7DS_B8D8503091, TRAES3BF091200140CFD_g, Traes_2DL_44A3AB1E4, Traes_2AS_239CDF865, Traes_4DS_0B7F7D070, TRAES3BF053000040CFD_g, TRAES3BF084200010CFD_g, EPlTAEG00000008059, Traes_6DS_545F22307, Traes_7AL_34D6E5034, Traes_1BS_3478EC7C9, Traes_1DS_97A54468E, Traes_1BS_8162039493, Traes_5BL_B00135D5A,
Traes_4BS_57F165BB1, Traes_6DL_1EAC290E0, EPlTAEG00000009678, TRAES3BF002600020CFD_g, Traes_1DL_A20157EC5, Traes_3DS_0AC8B11E2, Traes_4AL_8DE0CBE83, Traes_1DL_C26D9AF4F, Traes_1AS_FCEBE0781, Traes_6AL_1CFBCA031, TRAES3BF017000050CFD_g, Traes_6AS_64216265C, Traes_6AL_97A54468E2, Traes_3B_350B8F0DB, EPlTAEG00000003800, Traes_5DL_A07C14C07, Traes_2DS_4E7D5E94B, TRAES3BF073300110CFD_g, Traes_4AS_627000E19, Traes_6AL_F802C4157, Traes_1AL_324C5C146, EPlTAEG00000008734, TRAES3BF116200250CFD_g, Traes_5BS_0C2001BB3, Traes_1DL_A17D0D20B,
TRAES3BF045500350CFD_g, Traes_7DL_D2014BC3D, Traes_1DL_B63CADDCD, TRAES3BF057600070CFD_g, Traes_2DL_6DEFD6D64, Traes_7AS_9993B16CE, Traes_7DL_D94090E49, Traes_4BS_3EC632081, TRAES3BF076000050CFD_g, Traes_3AS_D08B80F49, Traes_7AL_AF0251049, Traes_2DS_A380503DA, Traes_1AL_FD37BC7B6, Traes_5BL_DF63F0987, Traes_1BL_03F2E22CB, Traes_2BS_2BADB9AFD, Traes_2BS_91FAA3304, Traes_4BS_40C405125, TRAES3BF035900220CFD_g, Traes_1BS_770A3582E, EPlTAEG00000004839, Traes_2BS_FB8DAAE10, Traes_2DL_E6658488E, EPlTAEG00000005479, Traes_2DL_92641C6CC,
Traes_4AS_D4EDEAF05, Traes_1BS_5B8E6EC13, Traes_5BL_E319AAB91, Traes_1AL_FB35B3FDC, Traes_2AS_620B821281, Traes_6DL_A7718C8D6, Traes_2DL_63E9FDA1E, Traes_1AL_DE32FBCFA, Traes_6AS_EAFC36CA6, Traes_3DS_62C657A01, Traes_5AL_CAF7F398D, TRAES3BF028400020CFD_g, Traes_5BL_BCF02BB9E, Traes_7DL_3632B8F7B, Traes_2AS_F13E5E013, Traes_6AS_BA6B25C1B, TRAES3BF043500030CFD_g, Traes_2BS_F0B9D7A85, Traes_5BL_D66779613, Traes_1DS_667880CEB, EPlTAEG00000001534, Traes_4AL_6DE969274, Traes_7DS_B8D8503094, Traes_1AS_F9C024A5D, TRAES3BF091900140CFD_g,
Traes_2DS_3E640A897, Traes_7DS_0C16B253B, TRAES3BF021800070CFD_g, Traes_2DL_0A4B2ED37, Traes_5DS_D93416D18, Traes_7DL_CE6909331, Traes_5DL_46E3AC8D6, Traes_2BL_E3CF544E0, TRAES3BF101200030CFD_g, Traes_7AS_8EFC08C78, Traes_5AS_049A22D30, Traes_1BL_DB8B42F00, Traes_7DL_63E80616B, EPlTAEG00000006034, Traes_5BL_A4F41E1AD, Traes_2BL_5E6F384BC, Traes_2BL_EAE8CCD07, Traes_5BL_8913BB15E, Traes_2AS_EAB39C7C9, Traes_4DL_F61325463, Traes_7AS_7020EDED2, Traes_2BL_DA6EFC2ED, Traes_7DS_4634A1B2C, Traes_6AL_B27D57521, Traes_5BL_8BCE2D83D,
Traes_4AS_9A549792D, Traes_2DS_DDE572DEC, Traes_6BS_1AE1C47BC, Traes_7AS_800D443F5, Traes_2AL_0189B6EE1, Traes_1BS_816203949, TRAES3BF032500040CFD_g, Traes_5AL_F0ED0FA39, Traes_5DL_2E02A59D2, TRAES3BF116200320CFD_g, Traes_5DS_643EDFE5B, Traes_1BS_FEA181281, Traes_4AL_2126BB3BD, TRAES3BF039500050CFD_g, Traes_5BL_2F6A611D6, Traes_4DL_F7C734D2D, Traes_1BL_0302D9F63, Traes_2AS_C4507FF58, TRAES3BF072500060CFD_g, Traes_2AL_A73974065, Traes_1DL_97A54468E, Traes_4AL_CB8D23679, Traes_2AS_7538F498F, Traes_6DL_3AE745E40, Traes_4DS_B19CF76DB,
Traes_2AL_2EFFD7933, TRAES3BF094400170CFD_g, Traes_4BS_1353DC700, Traes_5BL_299B9E6A7, Traes_2AL_37E69D40E, Traes_6AS_43AF9296A, Traes_6BL_4E387804C, Traes_5DL_F6A03D74E, Traes_4DL_5BC73FE76, TRAES3BF081500010CFD_g, Traes_5BS_AF63E8E5C, Traes_3DL_90BFC0545, Traes_2BS_86D242824, EPlTAEG00000002460, Traes_7DS_B8D8503093, TRAES3BF012100030CFD_g, Traes_7AL_D92BCA15C, Traes_5AL_F525493ED, Traes_2DL_63B4458BF, TRAES3BF008800080CFD_g, Traes_1AL_890A31014, EPlTAEG00000004370, Traes_5BL_775E720CC, Traes_1BL_D2FD17890, TRAES3BF139100010CFD_g,
Traes_4DS_2337DF298, Traes_1DS_97A54468E1, Traes_3B_29F91AA70, Traes_6DS_066F7755D, TRAES3BF052400030CFD_g, Traes_5DL_F586C8ABD, Traes_7DS_9694B565F, Traes_4BL_E4F29BBBC, TRAES3BF049800040CFD_g, Traes_1AL_1A93B0C96, Traes_1BS_03C331F79, Traes_2AS_6A075D5AD, Traes_2DS_86168511B, Traes_1AS_06ED54842, Traes_2AS_D3CF7257B, TRAES3BF034200100CFD_g, Traes_1DL_69A3337DA, Traes_2AL_55A281C0F, Traes_5DS_ACCEDB695, Traes_2AL_47B1A5BF2, EPlTAEG00000007017, Traes_3AS_419EEC43B, Traes_1AS_4C5DB717C, Traes_5BL_8D494D60C, Traes_2AS_ADA59BD4F,
Traes_6DL_F9DC99106, Traes_3DL_85AC9E60D, Traes_2AL_61B7762C7, Traes_4AL_DB968247F, Traes_7DL_791AA4E04, TRAES3BF014900010CFD_g, TRAES3BF044400050CFD_g, Traes_7DS_02D084CF2, Traes_2DL_7923A2796, Traes_5BL_6C0687D31, Traes_2BL_375C8F452, Traes_6DS_780B49347, Traes_5BL_4643BCA92, TRAES3BF271800030CFD_g, Traes_5BL_0A2A95985, Traes_6AL_27E1A0082, Traes_5BL_3D522D8D2, Traes_6BL_1FBF4FEA4, Traes_6AS_DFA1221D5, Traes_4AS_4910E9FC0, Traes_4AL_C24418D23, Traes_6DS_AA2D87617, Traes_2DL_9E6DF03A0, Traes_2DL_85F71E0D6, Traes_6AL_9A6E03EFD,
Traes_1BL_01F541217, Traes_7DL_FF73C551A, Traes_5DL_634D09865, Traes_6BL_AE9295107, TRAES3BF032200090CFD_g, Traes_2DL_DFE834534, Traes_5DL_2853356CE, Traes_1BL_730B77AAC, Traes_4BL_F8C1990BA, Traes_2BS_AC423FD9A, Traes_5BS_AEDEDAF01, Traes_4DS_320ED10EB, Traes_2DS_9721B4EA5, Traes_7BL_921223501, Traes_5DL_AE6D18F11, Traes_1AS_180C8DF63, Traes_4BL_9EC7914EB, Traes_2AL_7166BAD57, Traes_2AL_5D3D93074, Traes_2BL_79FE1CC8F, Traes_4DL_95C082614, Traes_5DS_97A54468E, Traes_7BL_281FEBFD8, Traes_4DS_8DA279F0E, Traes_4AL_C0AD625CC,
Traes_6BL_9145A9A11, Traes_5BL_82FB07DFB, Traes_7DL_57C54F1BB, Traes_1BS_93B1F7653, TRAES3BF178200020CFD_g, Traes_2BL_F94930AFD, Traes_6AS_712D46544, Traes_6AS_97A54468E, Traes_2AL_D6F52AD28, Traes_5DL_5A1887C5F, EPlTAEG00000008105, Traes_3AL_C7A040601, Traes_4AL_FA94601FA, Traes_6AS_472331C3D, Traes_2DS_4DE8A013B, Traes_6AL_49F9AF7F9, Traes_5BS_855C0C5F3, Traes_7AL_4E53A141E, Traes_4DS_3FB2972F0, Traes_7BL_3AC9D6962, Traes_4AS_063A9B72A, Traes_5BL_DA36E44C4, Traes_1BL_D902EC1E6, Traes_5DS_7EA171D66, Traes_6AL_E321E35A0,
Traes_6DS_EA5E8D85F, Traes_4AL_CCC78A9AB, TRAES3BF136000070CFD_g, Traes_5BL_7C058ACB1, Traes_5BL_090A62310, Traes_1AS_68C560D6D, Traes_5AL_9BCAC6920, Traes_5AL_66BCD1756, Traes_2AL_79AFEB3FF, Traes_6DL_B0C13F955, Traes_5AL_EABE9920D, TRAES3BF062200020CFD_g, Traes_7AS_ADBA71B88, Traes_6DS_C9CAE7E0D, Traes_1BL_A54461172, Traes_4BL_E8455EAE4, TRAES3BF171700040CFD_g, Traes_5BS_35204BB0F, Traes_4BL_E1B5FCBD3, Traes_6BL_4A7D479DB, Traes_1DL_C4BCF25A2, TRAES3BF020300060CFD_g, Traes_6BL_25DA156A0, Traes_2AL_5181F4D1F, Traes_2DS_2D035BAFD,
TRAES3BF066100020CFD_g, Traes_2AS_C2E62F932, Traes_4AL_510883C9E, Traes_4DS_2E8B34906, Traes_7AL_50EA0D765, Traes_4DL_4C0CF2E03, Traes_2AS_336F93284, Traes_6DS_66382DCB4, Traes_7AS_F8A38C781, Traes_7DL_9A62482FA, Traes_1DL_2B11C55B9, Traes_2AS_28CFE9EB7, Traes_6AL_55FAE0BC8, Traes_1BS_7C281FB50, Traes_7DS_08724E378, TRAES3BF112200010CFD_g, TRAES3BF071200050CFD_g, Traes_3DS_F4F651AE5, Traes_7AS_A11CC26DB1, Traes_6AL_69AEDA2BE, Traes_4AL_603B6DC64, Traes_6DL_C9FEB9A0D, Traes_7DS_01EE68C7B, Traes_2AS_F18C084C7, Traes_6DS_29909DEE1,
Traes_3B_46FD08FE7, Traes_2BL_690728F61, Traes_6DS_240EB08D5, Traes_1AS_A4B0D42DF, Traes_4BL_701AFFB1C, Traes_4DS_8CB82F08D, Traes_6DL_54527F2E6, TRAES3BF042500020CFD_g, Traes_2DS_E6705A7AF, Traes_4BS_B3C5E355D, Traes_2BL_EB51A1B4A, Traes_4BL_D3F4F7AB8, Traes_2BS_864AB1284, Traes_7DL_5F1F26574, Traes_2DS_3663CF5CF, Traes_5BL_2A8C54C5C, Traes_2AL_CDA1C09AB, Traes_7DL_E615DADBC, Traes_4BL_D92C1DF15, TRAES3BF043600050CFD_g, TRAES3BF012700050CFD_g, TRAES3BF026500130CFD_g, Traes_4AL_F68BCA960, Traes_5DS_900AE89AC, Traes_7DS_ADBEEEC10,
Traes_5DS_9F4A5AE9F, TRAES3BF069100080CFD_g, Traes_4DS_093697936, Traes_1DS_830C4AC55, Traes_1BS_467F4B4C8, EPlTAEG00000003644, Traes_2DL_E65978A75, TRAES3BF154700090CFD_g, Traes_5AS_A370E69CB, Traes_4BL_29D288B35, Traes_2AS_FFF1D82CD, EPlTAEG00000009066, Traes_4AL_6625D364F, Traes_4AL_0D09E34E6, Traes_2BL_1E205A6B7, Traes_1AS_FBC23B71F, Traes_1DS_89FDB944A, Traes_5AL_562384C2D, Traes_1AL_0A12DA18E, Traes_2DL_04BB2BD07, Traes_4AS_F6BB3D877, Traes_6BL_7C141C0C2, TRAES3BF138600040CFD_g, Traes_4DS_AFB45548E, Traes_7DS_08C5BD141,
Traes_4BS_96BDF5B4E, Traes_7BL_F01457B0F, Traes_1DL_5EC00D8BD, Traes_1BL_F0910CE9A, Traes_3B_397528BE3, Traes_1AS_E59F412BC, Traes_2BL_B2812711A, Traes_6AS_5758F00DF, Traes_7AL_DAC427546, Traes_2AL_FF5CD5AD3, Traes_7DL_A022A3635, Traes_2BL_1EE2E375F, TRAES3BF044500050CFD_g, TRAES3BF071300130CFD_g, TRAES3BF058200030CFD_g, Traes_1AL_A7FBB0439, Traes_6DL_013E2BAB4, Traes_4BS_901F82546, Traes_4AL_FB048CAF5, TRAES3BF130100040CFD_g, Traes_4AL_CC08ED5AD1, TRAES3BF190500010CFD_g, TRAES3BF103000010CFD_g, Traes_4DL_6FCD82E92, Traes_5DL_2AB5500EF,
Traes_5AL_23D7DADBE, Traes_2DL_C0A63C56C, Traes_5BL_28478C1D3, Traes_5BS_77558D2A3, Traes_7BS_4014D9044, Traes_2BS_188C86AC7, Traes_7DS_17FD63B89, TRAES3BF076300080CFD_g, Traes_1DS_B4DEEED88, Traes_3B_851A30020, TRAES3BF110400010CFD_g, Traes_6AS_626A3D38C, Traes_6AL_3CBFEF197, Traes_6AL_F3BA0E1D6, Traes_2BS_9F9F7AC78, Traes_6AL_81F3E6BBB, Traes_5DL_FB15FCC3C, Traes_7AL_A435769E4, Traes_2AS_95DDAA73B, Traes_6DL_CC76E71CB, TRAES3BF117500070CFD_g, Traes_7BL_5CA5D7A3E, TRAES3BF026300010CFD_g, Traes_7DS_E50749E85, Traes_4AL_921EC1A0F,
Traes_1DL_21384B2A9, Traes_2BS_F9EE1FD1D, Traes_1AL_3DA7CD721, Traes_5BL_2C60CECF9, Traes_4BS_CE7A85CAB, Traes_4AS_DF967F224, Traes_2BL_4611C1667, Traes_2BS_B57DDC1DF, Traes_2AL_07027B0EC, Traes_7DL_97A54468E, Traes_7DL_C7B91557C, Traes_5BL_29847C42C, Traes_4AS_7600732D9, Traes_2AS_942884399, Traes_7AL_976D6E1B9, EPlTAEG00000003951, Traes_2AS_8CC6BBF26, Traes_7DL_E8F751801, Traes_2AS_95724269A, Traes_6DL_776CE1DCC, Traes_7DL_67AB0F62C, Traes_3DL_5C5DEC232, Traes_2BS_FB3F5E589, Traes_7AS_27E22C7F1, Traes_7DS_C6A3C10A6,
TRAES3BF091400350CFD_g, TRAES3BF076300030CFD_g, Traes_7AL_7B69E8ED7, TRAES3BF273300080CFD_g, Traes_2AS_5770B959C, Traes_7BL_C57F4BBC7, Traes_1BS_9DA08515E, Traes_2AL_5AE078077, Traes_2AS_5FC555343, Traes_5DL_948204A79, Traes_7AL_B8CD6C57F, TRAES3BF059600080CFD_g, Traes_5BL_6688D6ECE, Traes_2BL_356EFF2B9, Traes_6AL_4FD038E03, Traes_5BL_FB5052CEC2, Traes_2DL_2E80CEB2A, Traes_5AL_8B3F6F58E, Traes_6DL_42A839B66, Traes_2DS_623438F9A, Traes_5DL_3E9D34976, Traes_4BS_C839FA27A, Traes_5BS_62ED1B1AC, Traes_6DL_5E66C9E18, Traes_7DS_F21D3B8F1,
Traes_7AS_BD633B175, Traes_5BL_A6A747ACA, Traes_5DS_BFE49252D1, Traes_6AL_5642D5B44, Traes_5AL_FC9E08BBE, Traes_2BS_B683C0931, Traes_5DL_3C9B69EA2, Traes_5AL_A39A63F43, Traes_4DL_ED9470FA4, TRAES3BF117500120CFD_g, Traes_5BL_BC17E1F6F, Traes_5DL_5E42F5410, Traes_6AS_230E627FE, Traes_5DL_6440C007A, Traes_2AL_3A3918F92, Traes_3AL_B564C0BE6, Traes_6AL_1DC152BCD, Traes_5DL_9BB922187, Traes_2BL_AAE4048B6, Traes_5BL_DA36E44C41, EPlTAEG00000006976, Traes_2DL_97A54468E, Traes_6AS_7B7540F6D, Traes_2AS_7538F498F2, Traes_1AS_B06466383,
Traes_7DL_B1F1C4F3C, Traes_2DL_2BC876AA9, Traes_6BL_EA6409F38, Traes_2DL_9925FC341, Traes_2AS_D940B19D1, TRAES3BF043700240CFD_g, Traes_2AS_B1012274C1, Traes_2BL_F49E62B6E, Traes_7DL_57233932C, Traes_1AL_F8D00B765, Traes_5DL_9D414CDED, Traes_3AS_2B0C4B080, Traes_2BL_3198833F4, Traes_3DL_0DE133725, TRAES3BF273300010CFD_g, Traes_1AS_05916C12F, Traes_7BL_9010A2AC1, Traes_4AL_4C64FD46E, Traes_2AS_51739A52D, Traes_1AL_0962CB678, Traes_4AS_E762593AD1, EPlTAEG00000001236, Traes_3DS_54EFC7319, Traes_6DS_97A54468E, Traes_2AL_9516D6DAC,
Traes_4BS_F49948B7B, Traes_2BL_989D24A40, Traes_6AS_332F30482, Traes_4AL_D2AF44C78, Traes_1DL_A2274582B, TRAES3BF060200010CFD_g, Traes_4AS_508327B36, Traes_2AL_957BFFA5F, Traes_5BS_6759CB1AD, Traes_2DL_BB8506245, Traes_5AL_80878209A, Traes_4AL_8ECAE34E1, Traes_5BS_77545E4C2, Traes_4DS_5B754E819, Traes_5BL_252A1435A, Traes_1BL_A2EB47A26, Traes_4DL_9EBDBB772, Traes_4AS_F0F7FAD24, TRAES3BF019000090CFD_g, Traes_7DL_9159FD391, Traes_5DL_C746E1CEC, Traes_6BL_AE1972933, Traes_1DS_C1D7139D7, Traes_5BL_3B2B6C933, Traes_5BL_6D66F8604,
Traes_3AL_64AD310571, Traes_3AS_860783913, Traes_4AL_E4358776D, Traes_6BL_049B3699A, Traes_2AL_AE2A26BD2
